Organism: Solanum lycopersicum
Source: MapMan bin assignment (MapMan store resource 539)

Genes assigned to this bin (1):
- LOC101245758 (bZIP transcription factor 60)

MapMan bin: Multi-process regulation > UPR (Unfolded Protein Response) signalling > IRE1-bZIP60 pathway > transcription factor (bZIP60)
Identifier: 27.11.1.2
Parent bin: Multi-process regulation > UPR (Unfolded Protein Response) signalling > IRE1-bZIP60 pathway
